# Protein biosynthesis > ribosome biogenesis > small ribosomal subunit (SSU) > SSU processome > pre-40S ribosomal subunit nuclear assembly > assembly factor (UTP14)

Organism: Zea mays
Source: MapMan bin assignment (PLAZA 5.0)

Genes assigned to this bin (1):
- LOC103634670 (U3 small nucleolar RNA-associated protein 14)

Identifier: 17.1.3.2.1.11
Parent bin: Protein biosynthesis > ribosome biogenesis > small ribosomal subunit (SSU) > SSU processome > pre-40S ribosomal subunit nuclear assembly
